Pathway: Purine metabolism - Ornithinimicrobium pulveris Y1847
KEGG pathway opu00230
Organism: Ornithinimicrobium pulveris Y1847
Genes are placed on KEGG's reference pathway by orthology. The organism may not use every step.
Only part of this genome's gene assignments is listed here.
Class: Metabolism > Nucleotide metabolism

Reactions:
* 5'-Phosphoribosyl-N-formylglycinamide => 2-(Formamido)-N1-(5'-phosphoribosyl)acetamidine. ATP + 5'-Phosphoribosyl-N-formylglycinamide + L-Glutamine + H2O <=> ADP + Orthophosphate + 2-(Formamido)-N1-(5'-phosphoribosyl)acetamidine + L-Glutamate (R04463, EC 6.3.5.3). Catalysed by phosphoribosylformylglycinamidine synthase: purL (ACQBAT_01705).
* 2-(Formamido)-N1-(5'-phosphoribosyl)acetamidine => Aminoimidazole ribotide. ATP + 2-(Formamido)-N1-(5'-phosphoribosyl)acetamidine <=> ADP + Orthophosphate + Aminoimidazole ribotide (R04208, EC 6.3.3.1). Catalysed by phosphoribosylformylglycinamidine cyclo-ligase: purM (ACQBAT_13365).
* Xanthosine 5'-phosphate => GMP. ATP + Xanthosine 5'-phosphate + Ammonia <=> AMP + Diphosphate + GMP (R01230, EC 6.3.5.2). Catalysed by GMP synthase (glutamine-hydrolysing): guaA (ACQBAT_11155).
* Xanthosine 5'-phosphate => GMP. ATP + Xanthosine 5'-phosphate + L-Glutamine + H2O <=> AMP + Diphosphate + GMP + L-Glutamate (R01231, EC 6.3.5.2). Catalysed by GMP synthase (glutamine-hydrolysing): guaA.
* Hypoxanthine => IMP. IMP + Diphosphate <=> Hypoxanthine + 5-Phospho-alpha-D-ribose 1-diphosphate (R01132, EC 2.4.2.8). Catalysed by hypoxanthine phosphoribosyltransferase: hpt (ACQBAT_02115).
* Xanthine => Xanthosine 5'-phosphate. Xanthosine 5'-phosphate + Diphosphate <=> Xanthine + 5-Phospho-alpha-D-ribose 1-diphosphate (R02142, EC 2.4.2.8). Catalysed by hypoxanthine phosphoribosyltransferase: hpt.
* Guanine => GMP. GMP + Diphosphate <=> Guanine + 5-Phospho-alpha-D-ribose 1-diphosphate (R01229, EC 2.4.2.8). Catalysed by hypoxanthine phosphoribosyltransferase: hpt.
* alpha-D-Ribose 1-phosphate <=> D-Ribose 5-phosphate (R01057, EC 5.4.2.2). Catalysed by phosphoglucomutase: pgm (ACQBAT_03610).
